Organism: Arabidopsis thaliana
Source: MapMan bin assignment (MapMan store resource 532)

Genes assigned to this bin (1):
- URE (urease)

MapMan bin: Amino acid metabolism > amino acid degradation > arginine > urease
Identifier: 4.6.1.2
Parent bin: Amino acid metabolism > amino acid degradation > arginine
